A KEGG organism pathway
Organism: Arachis ipaensis (Eukaryotes > Plants > Eudicots > Pea family)
Genes are placed on KEGG's reference pathway by orthology. The organism may not use every step.

[Reactions]
  1-Methylxanthine => 1-Methyluric acid. 1-Methylxanthine + H2O + Oxygen <=> 1-Methyluric acid + Hydrogen peroxide (R07942, EC 1.17.3.2). Catalysed by xanthine dehydrogenase/oxidase: 107610263, 107624665.
  1,3,7-Trimethyluric acid => 3,6,8-Trimethylallantoin. 1,3,7-Trimethyluric acid + Oxygen + 2 H2O <=> 3,6,8-Trimethylallantoin + CO2 + Hydrogen peroxide (R07981, EC 1.7.3.3). Catalysed by urate oxidase: 107625653, 107625265.
  1,7-Dimethylxanthine => 1,7-Dimethyluric acid. 1,7-Dimethylxanthine + Oxygen + H2O <=> 1,7-Dimethyluric acid + Hydrogen peroxide (R07977, EC 1.17.3.2). Catalysed by xanthine dehydrogenase/oxidase: 107610263, 107624665.
  Theobromine => 3,7-Dimethyluric acid. Theobromine + H2O + Oxygen <=> 3,7-Dimethyluric acid + Hydrogen peroxide (R07978, EC 1.17.3.2). Catalysed by xanthine dehydrogenase/oxidase: 107610263, 107624665.
  7-Methylxanthine => 7-Methyluric acid. 7-Methylxanthine + Oxygen + H2O <=> 7-Methyluric acid + Hydrogen peroxide (R07979, EC 1.17.3.2). Catalysed by xanthine dehydrogenase/oxidase: 107610263, 107624665.

Name of this pathway: Caffeine metabolism - Arachis ipaensis
KEGG pathway aip00232
Class: Metabolism > Biosynthesis of other secondary metabolites
